Regulon: Tp6g13400 targets
Species: Thellungiella parvula
Database: PlantRegMap
Method: promoter scan with the factor's binding motif, no further support

Genes with the motif in their promoter (469):
Tp5g00680, Tp7g13140, Tp4g01850, Tp3g22950, Tp4g11040, Tp1g30470, Tp4g14550, Tp5g00890, Tp7g17250, Tp1g02270, Tp5g35560, Tp6g21120, Tp2g26070, Tp5g00150, Tp2g26330, Tp7g15460, Tp6g21320, Tp3g30090, Tp4g11290, Tp4g19270, Tp7g05790, Tp1g01410, Tp3g28110, Tp5g25670, Tp6g36910,
Tp2g23700, Tp4g19170, Tp4g04310, Tp1g19530, Tp6g20770, Tp5g26490, Tp4g24590, Tp4g28010, Tp6g21950, Tp2g16810, Tp1g40190, Tp4g04970, Tp6g18130, Tp4g29840, Tp7g05720, Tp7g01990, Tp5g18490, Tp1g36750, Tp1g05350, Tp4g18940, Tp3g33680, Tp7g27700, Tp1g36520, Tp7g24270, Tp6g13170,
Tp2g28800, Tp1g31440, Tp3g11440, Tp5g01880, Tp3g10100, Tp6g18460, Tp6g31560, Tp6g25660, Tp4g19590, Tp3g09500, Tp5g01210, Tp6g34500, Tp5g02480, Tp1g00360, Tp2g09260, Tp1g18220, Tp1g12870, Tp7g26530, Tp6g40390, Tp1g06980, Tp6g22570, Tp1g40590, Tp6g32440, Tp3g17680, Tp1g32720,
Tp4g11280, Tp6g14530, Tp4g00600, Tp6g01500, Tp3g08610, Tp3g13710, Tp1g04630, Tp7g26420, Tp4g28160, Tp6g10230, Tp1g24780, Tp6g40770, Tp1g17490, Tp5g33930, Tp5g12890, Tp2g04710, Tp6g01270, Tp7g29320, Tp5g31250, Tp3g19060, Tp6g00810, Tp1g05490, Tp7g14330, Tp5g29860, Tp4g15480,
Tp1g15750, Tp2g28030, Tp2g30660, Tp2g21690, Tp2g21830, Tp4g26280, Tp1g08650, Tp3g33200, Tp2g29950, Tp7g30000, Tp1g34710, Tp4g06310, Tp3g04970, Tp4g10270, Tp1g39780, Tp3g26900, Tp5g29250, Tp2g28570, Tp3g08360, Tp1g19440, Tp6g17120, Tp2g00330, Tp4g29370, Tp4g24410, Tp2g05690,
Tp3g24630, Tp3g21530, Tp2g25580, Tp2g17410, Tp7g05710, Tp6g28710, Tp6g41160, Tp1g14250, Tp1g28650, Tp1g25710, Tp1g08270, Tp2g21870, Tp1g18700, Tp4g21200, Tp2g01430, Tp3g11290, Tp2g19400, Tp1g32760, Tp1g15060, Tp4g05610, Tp3g22010, Tp5g01180, Tp2g24160, Tp2g22450, Tp6g29800,
Tp6g19390, Tp2g21460, Tp3g28220, Tp2g17050, Tp3g31480, Tp7g19170, Tp1g19700, Tp2g12060, Tp7g32660, Tp6g33680, Tp7g05910, Tp3g06370, Tp4g30020, Tp3g28600, Tp7g17950, Tp2g18710, Tp7g14860, Tp5g22970, Tp5g02720, Tp4g25540, Tp2g28770, Tp4g22330, Tp1g15400, Tp3g30670, Tp3g30510,
Tp1g04130, Tp3g31380, Tp1g15660, Tp2g10290, Tp5g32260, Tp7g30420, Tp1g28160, Tp3g29330, Tp5g03020, Tp1g37160, Tp4g18490, Tp6g33660, Tp6g02080, Tp4g22380, Tp1g27040, Tp5g17620, Tp3g30170, Tp6g16500, Tp6g32750, Tp7g14840, Tp7g30900, Tp7g31900, Tp2g11680, Tp5g24560, Tp5g01870,
Tp6g38310, Tp3g33690, Tp1g32930, Tp4g03060, Tp6g35540, Tp6g14630, Tp6g37160, Tp1g24390, Tp2g20970, Tp3g33890, Tp6g15530, Tp7g31960, Tp2g16560, Tp2g24710, Tp6g30420, Tp3g16020, Tp1g26080, Tp1g05360, Tp6g13590, Tp1g07820, Tp1g36880, Tp3g25380, Tp2g29440, Tp1g07060, Tp5g28970,
Tp4g00790, Tp1g24340, Tp6g18450, Tp3g19990, Tp3g09380, Tp7g13400, Tp5g30430, Tp3g17670, Tp5g11360, Tp1g13300, Tp2g16300, Tp3g15790, Tp5g21050, Tp1g18130, Tp4g22340, Tp5g31240, Tp2g13200, Tp2g19580, Tp7g32650, Tp6g05700, Tp7g29810, Tp5g00650, Tp6g30030, Tp3g33710, Tp5g25090,
Tp7g23050, Tp2g25390, Tp1g39920, Tp7g10330, Tp1g24260, Tp5g32720, Tp1g28610, Tp1g02640, Tp7g03970, Tp6g17700, Tp7g22580, Tp1g18330, Tp3g03170, Tp2g16910, Tp1g14210, Tp3g30680, Tp6g16290, Tp1g02430, Tp1g01440, Tp2g20690, Tp3g33980, Tp5g11370, Tp1g11920, Tp5g17250, Tp1g14740,
Tp6g23050, Tp3g33410, Tp5g33650, Tp3g02270, Tp6g01350, Tp6g37940, Tp7g17660, Tp6g39630, Tp7g22260, Tp7g06520, Tp5g34240, Tp6g24040, Tp7g29500, Tp6g02370, Tp6g05410, Tp3g16150, Tp7g04660, Tp3g23400, Tp5g07740, Tp2g16570, Tp5g14500, Tp6g27090, Tp1g02550, Tp5g26870, Tp7g23640,
Tp2g09970, Tp6g17690, Tp2g09980, Tp2g25280, Tp3g13310, Tp5g07760, Tp4g01390, Tp7g11890, Tp5g00140, Tp1g40600, Tp1g26120, Tp3g31510, Tp3g22120, Tp3g04790, Tp1g20360, Tp7g10920, Tp2g02010, Tp6g39290, Tp1g29580, Tp6g00150, Tp6g38420, Tp3g06310, Tp6g40190, Tp5g06770, Tp2g05910,
Tp6g30990, Tp1g10720, Tp1g36840, Tp6g02090, Tp1g36220, Tp3g16320, Tp6g03130, Tp4g22030, Tp1g11430, Tp3g14100, Tp1g30140, Tp1g30310, Tp5g02920, Tp3g00050, Tp3g17070, Tp7g24970, Tp5g29450, Tp6g39870, Tp2g21840, Tp7g21980, Tp1g41610, Tp5g18250, Tp2g23990, Tp6g38800, Tp6g04440,
Tp7g34740, Tp2g30650, Tp6g39280, Tp2g03350, Tp4g02390, Tp6g27330, Tp2g21940, Tp3g33700, Tp6g30850, Tp3g00270, Tp6g26020, Tp2g07870, Tp1g10250, Tp5g35310, Tp7g23570, Tp6g38260, Tp5g00500, Tp6g03980, Tp6g36900, Tp1g29280, Tp1g13630, Tp6g11240, Tp4g21020, Tp7g10880, Tp3g07740,
Tp7g13580, Tp4g02190, Tp3g00260, Tp1g28350, Tp6g19990, Tp6g21520, Tp5g32920, Tp1g40320, Tp6g38810, Tp2g18610, Tp2g08330, Tp6g13340, Tp4g28940, Tp1g37550, Tp7g08980, Tp6g02980, Tp6g40540, Tp5g02780, Tp4g19300, Tp1g05530, Tp6g15220, Tp7g28690, Tp1g23400, Tp5g34100, Tp1g03120,
Tp3g31350, Tp3g24610, Tp3g12060, Tp1g10280, Tp7g12120, Tp3g15940, Tp4g26070, Tp5g13050, Tp3g00130, Tp4g22830, Tp1g16060, Tp1g09520, Tp6g07410, Tp3g16200, Tp4g03970, Tp5g22470, Tp3g16050, Tp2g20720, Tp4g28360, Tp6g22870, Tp5g35610, Tp5g04830, Tp4g05830, Tp5g34720, Tp5g13870,
Tp3g00900, Tp7g27460, Tp6g05090, Tp5g00290, Tp1g01300, Tp7g25850, Tp4g02380, Tp6g24920, Tp5g04430, Tp1g23120, Tp5g14040, Tp2g16820, Tp5g25530, Tp4g15220, Tp1g06340, Tp2g12130, Tp7g35280, Tp4g03720, Tp5g04780, Tp7g37520, Tp3g34170, Tp7g17740, Tp4g12020, Tp5g03610, Tp5g30950,
Tp4g23300, Tp1g22670, Tp1g16870, Tp5g35230, Tp4g28230, Tp3g09510, Tp7g11570, Tp2g20320, Tp4g17910, Tp3g16690, Tp5g23560, Tp6g25590, Tp1g28140, Tp7g26140, Tp5g03760, Tp6g25300, Tp5g19670, Tp5g26530, Tp5g20210
